One subsystem of phaeogem Chordaria linearis, a genome-scale metabolic model of Chordaria linearis: 4 reactions and 10 genes.

1. Protoporphyrin ferro-lyase
   protoheme + 2 H+ ⇌ protoporphyrin IX + Fe2+  (cytosol)
   Genes: (C_linearis_contig43_10619_1) or (C_linearis_contig45_10946_1)

2. Uroporphyrinogen-III carboxy-lyase
   uroporphyrinogen-III + 4 H+ → coproporphyrinogen III + 4 CO2  (cytosol)
   Genes: (C_linearis_contig66_13906_1) or (C_linearis_contig112_1516_1) or (C_linearis_contig66_13909_1) or (C_linearis_contig66_13910_1)

3. Coproporphyrinogen:oxygen oxidoreductase(decarboxylating)
   coproporphyrinogen III + dioxygen + 2 H+ → protoporphyrinogen IX + 2 CO2 + 2 H2O  (cytosol)
   Genes: (C_linearis_contig111_1497_1) or (C_linearis_contig21_5490_1) or (C_linearis_contig32_8565_1)

4. Protoporphyrinogen-IX:oxygen oxidoreductase
   protoporphyrinogen IX + 3 dioxygen → protoporphyrin IX + 3 hydrogen peroxide  (cytosol)
   Genes: C_linearis_contig117_1730_1

Genes: C_linearis_contig43_10619_1, C_linearis_contig45_10946_1, C_linearis_contig117_1730_1, C_linearis_contig111_1497_1, C_linearis_contig21_5490_1, C_linearis_contig32_8565_1, C_linearis_contig66_13906_1, C_linearis_contig112_1516_1, C_linearis_contig66_13909_1, C_linearis_contig66_13910_1

Subsystem: heme b biosynthesis I (aerobic)